Histidine metabolism in Nitratireductor basaltis RR3 28
Subsystem of EMBL GEMs Nitratireductor basaltis RR3 28, a genome-scale metabolic model of Nitratireductor basaltis RR3 28. It holds 15 reactions and 15 genes.
The model file names no subsystems; reactions are grouped by the subsystem or pathway that their identifiers have in BiGG, VMH, KEGG or MetaCyc, so a group may be only a fragment of its pathway.

1. Allantoate amidinohydrolase  reversible (ALLTAHr), EC 3.5.3.4
   Allantoate + H2O <=> (-)-Ureidoglycolate + Urea  (cytosol)

2. ATP phosphoribosyltransferase (ATPPRT), EC 2.4.2.17
   ATP + 5-Phospho-alpha-D-ribose 1-diphosphate => Diphosphate + 1-(5-Phosphoribosyl)-ATP  (cytosol)
   Genes: WP_075995678.1

3. Phosphoribosyl-ATP pyrophosphatase (PRATPP), EC 3.6.1.31
   H2O + 1-(5-Phosphoribosyl)-ATP => H+ + Diphosphate + 1-(5-Phosphoribosyl)-AMP  (cytosol)
   Genes: WP_075996435.1 or WP_075997681.1

4. Phosphoribosyl-AMP cyclohydrolase (PRAMPC), EC 3.5.4.19
   H2O + 1-(5-Phosphoribosyl)-AMP => 1-(5-Phosphoribosyl)-5-[(5-phosphoribosylamino)methylideneamino]imidazole-4-carboxamide  (cytosol)
   Genes: WP_075996435.1 or WP_075997681.1

5. 1-(5-phosphoribosyl)-5-[(5-phosphoribosylamino)methylideneamino)imidazole-4-carboxamide isomerase (PRMICI), EC 5.3.1.16
   1-(5-Phosphoribosyl)-5-[(5-phosphoribosylamino)methylideneamino]imidazole-4-carboxamide <=> 5-[(5-phospho-1-deoxyribulos-1-ylamino)methylideneamino]-1-(5-phosphoribosyl)imidazole-4-carboxamide  (cytosol)
   Genes: WP_075998235.1

6. Imidazole-glycerol-3-phosphate synthase (IG3PS), EC 4.1.3.-
   L-Glutamine + 5-[(5-phospho-1-deoxyribulos-1-ylamino)methylideneamino]-1-(5-phosphoribosyl)imidazole-4-carboxamide => 5-Amino-1-(5-Phospho-D-ribosyl)imidazole-4-carboxamide + D-erythro-1-(Imidazol-4-yl)glycerol 3-phosphate + L-Glutamate + H+  (cytosol)
   Genes: WP_075997679.1 and WP_075997680.1

7. Imidazoleglycerol-phosphate dehydratase (IGPDH), EC 4.2.1.19
   D-erythro-1-(Imidazol-4-yl)glycerol 3-phosphate => H2O + 3-(Imidazol-4-yl)-2-oxopropyl phosphate  (cytosol)
   Genes: WP_075997677.1

8. Histidinol-phosphate transaminase (HSTPT), EC 2.6.1.9
   L-Glutamate + 3-(Imidazol-4-yl)-2-oxopropyl phosphate => 2-Oxoglutarate + L-Histidinol phosphate  (cytosol)
   Genes: WP_075996601.1 or WP_075997955.1

9. Histidinol-phosphatase (HISTP), EC 3.1.3.15
   H2O + L-Histidinol phosphate => L-Histidinol + Phosphate  (cytosol)
   Genes: WP_075997282.1 or WP_075997677.1

10. Histidinol dehydrogenase (HISTD), EC 1.1.1.23
   H2O + L-Histidinol + 2 NAD+ => 3 H+ + L-Histidine + 2 NADH  (cytosol)
   Genes: WP_075995549.1

11. Histidase r (HISDr), EC 4.3.1.3
   L-Histidine => Ammonium + Urocanate  (cytosol)
   Genes: WP_075997348.1

12. Urocanase (URCN), EC 4.2.1.49
   H2O + Urocanate => 4-Imidazolone-5-propanoate  (cytosol)
   Genes: WP_075998165.1

13. Imidazolonepropionase (IZPN), EC 3.5.2.7
   H2O + 4-Imidazolone-5-propanoate => H+ + N-Formimidoyl-L-glutamate  (cytosol)

14. FORGLUIH, EC 3.5.3.13
   2 H+ + H2O + N-Formimidoyl-L-glutamate => Ammonia + N-Formyl-L-glutamate  (cytosol)
   Genes: WP_075998166.1

15. N-Formyl-L-glutamate amidohydrolase (NFORGLUAH), EC 3.5.1.68
   H2O + N-Formyl-L-glutamate => Formate + L-Glutamate + 2 H+  (cytosol)
   Genes: WP_075997347.1

Genes: WP_075995678.1, WP_075998166.1, WP_075997348.1, WP_075995549.1, WP_075997282.1, WP_075997677.1, WP_075996601.1, WP_075997955.1, WP_075997679.1, WP_075997680.1, WP_075997347.1, WP_075996435.1, WP_075997681.1, WP_075998235.1, WP_075998165.1